Peptidyl-diphthamide biosynthesis in Fusarium mundagurra

Class: Protein modification. Proteins placed by automatic annotation (unreviewed entries).

Member: 2-(3-amino-3-carboxypropyl)histidine synthase (EC 2.5.1.108). Genes: FMUND_4877 (A0A8H5YUL6)
  L-histidyl-[translation elongation factor 2] + S-adenosyl-L-methionine = 2-[(3S)-amino-3-carboxypropyl]-L-histidyl-[translation elongation factor 2] + S-methyl-5'-thioadenosine + H(+) [RHEA:36783]
Member: diphthine methyl ester synthase (EC 2.1.1.314). Genes: FMUND_8313 (A0A8H6DDN7)
  2-[(3S)-amino-3-carboxypropyl]-L-histidyl-[translation elongation factor 2] + 4 S-adenosyl-L-methionine = diphthine methyl ester-[translation elongation factor 2] + 4 S-adenosyl-L-homocysteine + 3 H(+) [RHEA:42652]
Member. Genes: FMUND_15861 (A0A8H6DGN1)
  [3Fe-4S](1+)-[protein] + Fe(2+)-[Dph3] = [3Fe-4S](0)-[protein] + Fe(3+)-[Dph3] [RHEA:71235]
  2 [3Fe-4S](0)-[protein] + 2 Fe(2+)-[Dph3] + NADH = 2 [4Fe-4S](1+)-[protein] + 2 [Dph3] + NAD(+) + H(+) [RHEA:71239]
Other members. Genes: FMUND_4443 (A0A8H5YWN3)
